# Arginine biosynthesis - Malacoplasma iowae
KEGG pathway miw00220
Organism: Malacoplasma iowae (Prokaryotes > Bacteria > Mycoplasmatota > Malacoplasma)
The steps and any description are KEGG's general ones. This genome's genes are matched to them by orthology.
Class: Metabolism > Amino acid metabolism

## Reactions
- Carbamoyl phosphate => L-Citrulline. Carbamoyl phosphate + L-Ornithine <=> Orthophosphate + L-Citrulline (R01398, EC 2.1.3.3). Catalysed by ornithine carbamoyltransferase: argF (EER00_03345).
- Ammonia <=> Carbamoyl phosphate. ATP + Ammonia + HCO3- <=> ADP + Carbamoyl phosphate + H2O (R00150, EC 2.7.2.2). Catalysed by carbamate kinase: EER00_03350.
- L-Arginine <=> L-Citrulline. L-Arginine + H2O <=> L-Citrulline + Ammonia (R00552, EC 3.5.3.6). Catalysed by arginine deiminase: EER00_03340.
